Phenylacetate degradation in Deinococcus detaillensis

Class: Aromatic compound metabolism. Proteins placed by automatic annotation (unreviewed entries).

Member: phenylacetate--CoA ligase (EC 6.2.1.30). Genes: FNU79_03740 (A0A553V538)
  2-phenylacetate + ATP + CoA = phenylacetyl-CoA + AMP + diphosphate [RHEA:20956]
